Organism: Secale cereale
Source: MapMan bin assignment (PLAZA 5.0)

Genes assigned to this bin (11):
GWHGASIY018645, GWHGASIY002838, GWHGASIY024016, GWHGASIY005525, GWHGASIY043329, GWHGASIY030357, GWHGASIY043038, GWHGASIY005536, GWHGASIY017748, GWHGASIY013768, GWHGASIY024910

MapMan bin: Multi-process regulation > Programmed Cell Death (PCD) system > vacuole-mediated cell death > metacaspase-like regulator (MCP1)
Identifier: 27.2.4.2
Parent bin: Multi-process regulation > Programmed Cell Death (PCD) system > vacuole-mediated cell death
